Protein homeostasis > proteolysis > serine-type peptidase activities > chloroplast Clp-type protease complex
Salvia bowleyana, MapMan bin assignment (PLAZA 5.0)

Identifier: 19.4.2.9
Parent bin: Protein homeostasis > proteolysis > serine-type peptidase activities
Child terms with annotated genes: Protein homeostasis > proteolysis > serine-type peptidase activities > chloroplast Clp-type protease complex > proteolytic core component ClpP1/3-6 (6); Protein homeostasis > proteolysis > serine-type peptidase activities > chloroplast Clp-type protease complex > non-proteolytic core component ClpR (3); Protein homeostasis > proteolysis > serine-type peptidase activities > chloroplast Clp-type protease complex > plant-specific stabilizing component ClpT (2); Protein homeostasis > proteolysis > serine-type peptidase activities > chloroplast Clp-type protease complex > chaperone component ClpC (2); Protein homeostasis > proteolysis > serine-type peptidase activities > chloroplast Clp-type protease complex > chaperone component ClpD (1); Protein homeostasis > proteolysis > serine-type peptidase activities > chloroplast Clp-type protease complex > adaptor component ClpS (1); Protein homeostasis > proteolysis > serine-type peptidase activities > chloroplast Clp-type protease complex > adaptor component ClpF (1)

Protein homeostasis > proteolysis > serine-type peptidase activities > chloroplast Clp-type protease complex > proteolytic core component ClpP1/3-6 (6):
SalBow1G7090, SalBow2G0148, SalBow3G4436, SalBow6G0119, SalBow6G2386, SalBow8G1855

Protein homeostasis > proteolysis > serine-type peptidase activities > chloroplast Clp-type protease complex > non-proteolytic core component ClpR (3):
- SalBow3G3460
- SalBow6G2265
- SalBow7G4273

Protein homeostasis > proteolysis > serine-type peptidase activities > chloroplast Clp-type protease complex > plant-specific stabilizing component ClpT (2):
SalBow4G2264, SalBow4G3211

Protein homeostasis > proteolysis > serine-type peptidase activities > chloroplast Clp-type protease complex > chaperone component ClpC (2):
SalBow1G7968, SalBow7G0009

Protein homeostasis > proteolysis > serine-type peptidase activities > chloroplast Clp-type protease complex > chaperone component ClpD (1):
SalBow7G3525

Protein homeostasis > proteolysis > serine-type peptidase activities > chloroplast Clp-type protease complex > adaptor component ClpS (1):
- SalBow1G4777

Protein homeostasis > proteolysis > serine-type peptidase activities > chloroplast Clp-type protease complex > adaptor component ClpF (1):
SalBow2G2755
